Organism: Candidozyma haemuli. Proteins placed by automatic annotation (unreviewed entries).

Sub-pathway: S-adenosyl-L-methionine from L-methionine
Step 1 of 1: methionine adenosyltransferase (EC 2.5.1.6). Genes: CXQ85_003109 (A0A2V1AZT5)
  L-methionine + ATP + H2O = S-adenosyl-L-methionine + phosphate + diphosphate [RHEA:21080]

Pathway: S-adenosyl-L-methionine biosynthesis (amino-acid biosynthesis) in Candidozyma haemuli.
